# Glyoxylate and dicarboxylate metabolism - Pseudomonas defluvii
KEGG pathway pdeu00630
Organism: Pseudomonas defluvii (Prokaryotes > Bacteria > other Gammaproteobacteria > Pseudomonas)
The steps and any description are KEGG's general ones. This genome's genes are matched to them by orthology.
Only part of this genome's gene assignments is listed here.
Class: Metabolism > Carbohydrate metabolism

## Glyoxylate cycle (module M00012, partly present)
Step 1: Acetyl-CoA + Oxaloacetate <=> Citrate. Citrate + CoA <=> Acetyl-CoA + H2O + Oxaloacetate (R00351, EC 2.3.3.1, 2.3.3.5). Catalysed by citrate synthase: gltA (QEP73_13030); 2-methylcitrate synthase: prpC (QEP73_13355).
Step 2: Citrate <=> cis-Aconitate. Citrate <=> cis-Aconitate + H2O (R01325, EC 4.2.1.3). Catalysed by aconitate hydratase 2 / 2-methylisocitrate dehydratase: acnB (QEP73_13375); aconitate hydratase A / 2-methylisocitrate dehydratase: acnA (QEP73_21305).
Step 3: cis-Aconitate <=> Isocitrate. Isocitrate <=> cis-Aconitate + H2O (R01900, EC 4.2.1.3). Catalysed by aconitate hydratase 2 / 2-methylisocitrate dehydratase: acnB; aconitate hydratase A / 2-methylisocitrate dehydratase: acnA.
Step 4: Isocitrate => Glyoxylate. Isocitrate <=> Succinate + Glyoxylate (R00479, EC 4.1.3.1). Catalysed by isocitrate/methylisocitrate lyase: aceA (QEP73_20200).
Step 5: Acetyl-CoA + Glyoxylate => (S)-Malate. Reaction R00472 or R00473 then R10612.
Step 6: (S)-Malate <=> Oxaloacetate. Reaction R00342.

## Further reactions
Acetyl-CoA => Acetoacetyl-CoA. 2 Acetyl-CoA <=> CoA + Acetoacetyl-CoA (R00238, EC 2.3.1.9). Catalysed by acetyl-CoA C-acetyltransferase: QEP73_20630.
2-Phosphoglycolate => Glycolate. 2-Phosphoglycolate + H2O <=> Glycolate + Orthophosphate (R01334, EC 3.1.3.18). Catalysed by phosphoglycolate phosphatase: QEP73_05630.
Hydrogen peroxide => Oxygen. 2 Hydrogen peroxide <=> Oxygen + 2 H2O (R00009, EC 1.11.1.6). Catalysed by catalase: QEP73_02355.
Glycine => L-Serine. 5,10-Methylenetetrahydrofolate + Glycine + H2O <=> Tetrahydrofolate + L-Serine (R00945, EC 2.1.2.1). Catalysed by glycine hydroxymethyltransferase: glyA (QEP73_03185), glyA (QEP73_08590), glyA (QEP73_12865).
Glycine => Ammonia. Glycine + Tetrahydrofolate + NAD+ <=> 5,10-Methylenetetrahydrofolate + Ammonia + CO2 + NADH + H+ (R01221, EC 1.4.1.27). Catalysed by glycine cleavage system P protein (glycine dehydrogenase): gcvP (QEP73_03840), gcvP (QEP73_09980); glycine cleavage system T protein (aminomethyltransferase): gcvT (QEP73_03850), gcvT (QEP73_09970); glycine cleavage system H protein: gcvH (QEP73_03845), gcvH (QEP73_09985).
Glyoxylate => 2-Hydroxy-3-oxopropanoate. 2 Glyoxylate <=> 2-Hydroxy-3-oxopropanoate + CO2 (R00013, EC 4.1.1.47). Catalysed by tartronate-semialdehyde synthase: gcl (QEP73_12540).
Formate <=> CO2. Formate + NAD+ <=> H+ + CO2 + NADH (R00519, EC 1.17.1.9). Catalysed by formate dehydrogenase major subunit: fdnG (QEP73_02320), fdhF (QEP73_09430), fdnG (QEP73_19420); formate dehydrogenase iron-sulfur subunit: fdxH (QEP73_02315); formate dehydrogenase subunit gamma: QEP73_19430.
Hydroxypyruvate <=> 2-Hydroxy-3-oxopropanoate (R01394, EC 5.3.1.22). Catalysed by hydroxypyruvate isomerase: hyi (QEP73_12535).
D-Glycerate => 2-Phospho-D-glycerate. D-Glycerate + ATP <=> 2-Phospho-D-glycerate + ADP (R08572, EC 2.7.1.165). Catalysed by glycerate 2-kinase: QEP73_12525.
Acetate => Acetyl-CoA. ATP + Acetate + CoA <=> AMP + Diphosphate + Acetyl-CoA (R00235, EC 6.2.1.1). Catalysed by acetyl-CoA synthetase: QEP73_20640.
N-Formylderivatives => Formate. N-Formyl-L-glutamate + H2O <=> Formate + L-Glutamate (R00525, EC 3.5.1.68). Catalysed by N-formylglutamate deformylase: hutG (QEP73_07100).
N-Formylderivatives => Formate. 10-Formyltetrahydrofolate + H2O <=> Formate + Tetrahydrofolate (R00944, EC 3.5.1.10). Catalysed by formyltetrahydrofolate deformylase: purU (QEP73_00175), purU (QEP73_03160), purU (QEP73_15010), purU (QEP73_19610).
